beta-Lactam resistance - Carnobacterium sp. 17-4
KEGG pathway crn01501
Organism: Carnobacterium sp. 17-4 (Prokaryotes > Bacteria > Bacilli > Carnobacterium)
Derived from the reference map by orthology, which does not show that the pathway is active here.
Class: Human Diseases > Drug resistance: antimicrobial

The beta-lactam antibiotics are the most widely used group of antibiotics, which exert their effect by interfering with the structural crosslinking of peptidoglycans in bacterial cell walls. Over the past decades, a rapid increase in the number of beta-lactam-resistant clinical isolates is observed. Bacterial resistance to beta-lactam antibiotics can be achieved by any of the following strategies: producing inactivating enzymes called beta-lactamases, altering the beta-lactam targets of penicillin-binding proteins (PBPs), reducing transport of beta-lactams into the periplasmic space via changes in porins, and using the mechanisms for exclusion of beta-lactams by way of efflux pumps. Resistance may result from intrinsic properties of organisms, through gene mutations, and through plasmid- and transposon-specified genes.

Interactions and regulation (reference wiring, genes placed by orthology):
Key: -> activation, -| inhibition, => induced expression, =| repressed expression, --- binding, -+- dissociation, ..> indirect effect, -/- lost interaction, ... state change.
beta-Lactam antibiotics -| ponA; pbp1B; pbpF
beta-Lactam antibiotics -> dppE1 group (dppE1, dppE2, dppE3, oppA1, oppA2, oppA3, dppE4, dppE5, dppE6, oppB, oppC, oppD1, oppD2, oppF1, oppF2) (indirect effect)
dppE1 group -> ybbD/nag3 (indirect effect)

Genes:
ybbD (CAR_c20910): beta-N-acetylhexosaminidase [K01207; EC 3.2.1.52]
nag3 (CAR_c21150): beta-N-acetylhexosaminidase [K01207; EC 3.2.1.52]
pbp1B (CAR_c06370): bifunctional glycosyltransferase/transpeptidase penicillin-binding protein 1B [K03693]
ponA (CAR_c10450): peptidoglycan glycosyltransferase [K05366; EC 2.4.99.28, 3.4.16.4]
oppF1 (CAR_c07500): oligopeptide transport system ATP-binding protein [K10823]
oppF2 (CAR_c23440): oligopeptide transport system ATP-binding protein [K10823]
pbpF (CAR_c07090): penicillin-binding protein 2C required for spore germination [K12555; EC 2.4.99.28, 3.4.16.4]
dppE1 (CAR_c00620): oligopeptide transport system substrate-binding protein [K15580]
dppE2 (CAR_c04820): oligopeptide transport system substrate-binding protein [K15580]
dppE3 (CAR_c05020): oligopeptide transport system substrate-binding protein [K15580]
oppA1 (CAR_c07390): oligopeptide transport system substrate-binding protein [K15580]
oppA2 (CAR_c07400): oligopeptide transport system substrate-binding protein [K15580]
oppA3 (CAR_c17340): oligopeptide transport system substrate-binding protein [K15580]
dppE4 (CAR_c17820): oligopeptide transport system substrate-binding protein [K15580]
dppE5 (CAR_c20380): oligopeptide transport system substrate-binding protein [K15580]
dppE6 (CAR_c20520): oligopeptide transport system substrate-binding protein [K15580]
oppB (CAR_c07470): oligopeptide transport system permease protein [K15581]
oppC (CAR_c07480): oligopeptide transport system permease protein [K15582]
oppD1 (CAR_c07490): oligopeptide transport system ATP-binding protein [K15583]
oppD2 (CAR_c23450): oligopeptide transport system ATP-binding protein [K15583]
